A KEGG organism pathway
Organism: Kerstersia gyiorum (Prokaryotes > Bacteria > Betaproteobacteria > Kerstersia)
Genes are placed on KEGG's reference pathway by orthology. The organism may not use every step.

## Reaction sequence 1
1. Phosphoenolpyruvate + CO2 => Oxaloacetate. Orthophosphate + Oxaloacetate <=> H2O + Phosphoenolpyruvate + CO2 (R00345, EC 4.1.1.31). Catalysed by phosphoenolpyruvate carboxylase: EHF36_08275.
2. Oxaloacetate => (S)-Malate. (S)-Malate + NAD+ <=> Oxaloacetate + NADH + H+ (R00342, EC 1.1.1.37). Catalysed by malate dehydrogenase: EHF36_10730.

## Reaction sequence 2 (genes listed for only part of it)
1. CO2 + D-Ribulose 1,5-bisphosphate => 3-Phospho-D-glycerate. Reaction R00024. No gene is listed for this step.
2. 3-Phospho-D-glycerate => 3-Phospho-D-glyceroyl phosphate. ATP + 3-Phospho-D-glycerate <=> ADP + 3-Phospho-D-glyceroyl phosphate (R01512, EC 2.7.2.3). Catalysed by phosphoglycerate kinase: pgk (EHF36_02685).
3. 3-Phospho-D-glyceroyl phosphate => D-Glyceraldehyde 3-phosphate. D-Glyceraldehyde 3-phosphate + Orthophosphate + NAD+ <=> 3-Phospho-D-glyceroyl phosphate + NADH + H+ (R01061, EC 1.2.1.12). Catalysed by glyceraldehyde 3-phosphate dehydrogenase (phosphorylating): gap (EHF36_02680).
4. D-Glyceraldehyde 3-phosphate <=> Glycerone phosphate (R01015, EC 5.3.1.1). Catalysed by triosephosphate isomerase (TIM): EHF36_08045.
5. D-Glyceraldehyde 3-phosphate + Glycerone phosphate => D-Fructose 1,6-bisphosphate. D-Fructose 1,6-bisphosphate <=> Glycerone phosphate + D-Glyceraldehyde 3-phosphate (R01068, EC 4.1.2.13). Catalysed by fructose-bisphosphate aldolase, class I: EHF36_12550.
6. D-Fructose 1,6-bisphosphate => D-Fructose 6-phosphate. D-Fructose 1,6-bisphosphate + H2O <=> D-Fructose 6-phosphate + Orthophosphate (R00762, EC 3.1.3.11). Catalysed by fructose-1,6-bisphosphatase I: EHF36_05035.
7. D-Fructose 6-phosphate + D-Glyceraldehyde 3-phosphate <=> D-Erythrose 4-phosphate + D-Xylulose 5-phosphate (R01067, EC 2.2.1.1). Catalysed by transketolase: tkt (EHF36_02675).
8. D-Erythrose 4-phosphate + Glycerone phosphate => Sedoheptulose 1,7-bisphosphate. Sedoheptulose 1,7-bisphosphate <=> Glycerone phosphate + D-Erythrose 4-phosphate (R01829, EC 4.1.2.13). Catalysed by fructose-bisphosphate aldolase, class I: EHF36_12550.
9. From the product of step 7: D-Erythrose 4-phosphate + D-Fructose 6-phosphate => Sedoheptulose 7-phosphate + D-Glyceraldehyde 3-phosphate. Sedoheptulose 7-phosphate + D-Glyceraldehyde 3-phosphate <=> D-Erythrose 4-phosphate + D-Fructose 6-phosphate (R08575, EC 2.2.1.2). Catalysed by transaldolase: tal (EHF36_11715).
10. From the product of step 8: Sedoheptulose 1,7-bisphosphate => Sedoheptulose 7-phosphate. Reaction R01845. No gene is listed for this step.
11. Sedoheptulose 7-phosphate + D-Glyceraldehyde 3-phosphate <=> D-Ribose 5-phosphate + D-Xylulose 5-phosphate (R01641, EC 2.2.1.1). Catalysed by transketolase: tkt.
12. D-Ribose 5-phosphate <=> D-Ribulose 5-phosphate (R01056, EC 5.3.1.6). Catalysed by ribose 5-phosphate isomerase A: rpiA (EHF36_11280).
13. From the product of step 11: D-Xylulose 5-phosphate => D-Ribulose 5-phosphate. D-Ribulose 5-phosphate <=> D-Xylulose 5-phosphate (R01529, EC 5.1.3.1). Catalysed by ribulose-phosphate 3-epimerase: EHF36_15510.
14. D-Ribulose 5-phosphate => D-Ribulose 1,5-bisphosphate. Reaction R01523. No gene is listed for this step.

## Further reactions
- (S)-Malate <=> Pyruvate + CO2. (S)-Malate + NADP+ <=> Pyruvate + CO2 + NADPH + H+ (R00216, EC 1.1.1.40). Catalysed by malate dehydrogenase (oxaloacetate-decarboxylating)(NADP+): EHF36_05875, EHF36_14400, EHF36_11555.

The pathway described above: Carbon fixation in photosynthetic organisms - Kerstersia gyiorum
KEGG pathway kgy00710
Class: Metabolism > Energy metabolism

## Modules complete in this genome
- CAM (Crassulacean acid metabolism), dark (M00168)
